Polyketide sugar unit biosynthesis - Thiorhodovibrio winogradskyi
KEGG pathway twg00523
Organism: Thiorhodovibrio winogradskyi (Prokaryotes > Bacteria > other Gammaproteobacteria > Thiorhodovibrio)
Projected from a reference pathway through KEGG orthologs, so not all of it need apply to this organism.
Class: Metabolism > Metabolism of terpenoids and polyketides

## dTDP-L-Rha biosynthesis, Glc-1P => dTDP-L-Rha (module M00793, complete in this genome)
(1) D-Glucose 1-phosphate => dTDP-glucose. dTTP + D-Glucose 1-phosphate <=> Diphosphate + dTDP-glucose (R02328, EC 2.7.7.24). Catalysed by glucose-1-phosphate thymidylyltransferase: rmlA2 (Thiowin_02266).
(2) dTDP-glucose => dTDP-4-oxo-6-deoxy-D-glucose. dTDP-glucose <=> dTDP-4-oxo-6-deoxy-D-glucose + H2O (R06513, EC 4.2.1.46). Catalysed by dTDP-glucose 4,6-dehydratase: rffG_1 (Thiowin_02267).
(3) dTDP-4-oxo-6-deoxy-D-glucose <=> dTDP-4-dehydro-beta-L-rhamnose (R06514, EC 5.1.3.13). Catalysed by dTDP-4-dehydrorhamnose 3,5-epimerase: rmlC (Thiowin_00244), rfbC (Thiowin_02265).
(4) dTDP-4-dehydro-beta-L-rhamnose => dTDP-L-rhamnose. dTDP-L-rhamnose + NADP+ <=> dTDP-4-dehydro-beta-L-rhamnose + NADPH + H+ (R02777, EC 1.1.1.133). Catalysed by dTDP-4-dehydrorhamnose reductase: rfbD (Thiowin_02151).

## Modules complete in this genome
* dTDP-L-Rha biosynthesis, Glc-1P => dTDP-L-Rha (M00793)
